Organism: Paludisphaera borealis. Proteins placed by automatic annotation (unreviewed entries).

Sub-pathway: iminoaspartate from L-aspartate (oxidase route)
Step 1 of 1: L-aspartate oxidase (EC 1.4.3.16). Genes: nadB (BSF38_04409, A0A1U7CV79)
  L-aspartate + O2 = iminosuccinate + H2O2 [RHEA:25876]

Sub-pathway: nicotinate D-ribonucleotide from nicotinate
Step 1 of 1: nicotinate phosphoribosyltransferase (EC 6.3.4.21). Genes: pncB2 (BSF38_02504, A0A1U7CPY7)
  5-phospho-alpha-D-ribose 1-diphosphate + nicotinate + ATP + H2O = nicotinate beta-D-ribonucleotide + ADP + phosphate + diphosphate [RHEA:36163]

Sub-pathway: quinolinate from iminoaspartate
Step 1 of 1: quinolinate synthase (EC 2.5.1.72). Genes: nadA (BSF38_04645, A0A1U7CVW3)
  iminosuccinate + dihydroxyacetone phosphate = quinolinate + phosphate + 2 H2O + H(+) [RHEA:25888]

Sub-pathway: nicotinate D-ribonucleotide from quinolinate
Step 1 of 1: nicotinate-nucleotide diphosphorylase (carboxylating) (EC 2.4.2.19). Genes: nadC (BSF38_03768, A0A1U7CTH7)
  nicotinate beta-D-ribonucleotide + CO2 + diphosphate = quinolinate + 5-phospho-alpha-D-ribose 1-diphosphate + 2 H(+) [RHEA:12733]

Sub-pathway: deamido-NAD(+) from nicotinate D-ribonucleotide
Step 1 of 1: nicotinate-nucleotide adenylyltransferase (EC 2.7.7.18). Genes: nadD (BSF38_03688, A0A1U7CTC6)
  nicotinate beta-D-ribonucleotide + ATP + H(+) = deamido-NAD(+) + diphosphate [RHEA:22860]

Sub-pathway: NAD(+) from deamido-NAD(+) (L-Gln route)
Step 1 of 1: NAD(+) synthase (glutamine-hydrolyzing) (EC 6.3.5.1). Genes: nadE (BSF38_03559, A0A1U7CSW0)
  deamido-NAD(+) + L-glutamine + ATP + H2O = L-glutamate + AMP + diphosphate + NAD(+) + H(+) [RHEA:24384]

Pathway: NAD(+) biosynthesis (cofactor biosynthesis) in Paludisphaera borealis.
